Arginine and proline metabolism - Legionella cherrii
KEGG pathway lcj00330
Organism: Legionella cherrii (Prokaryotes > Bacteria > other Gammaproteobacteria > Legionella)
Projected from a reference pathway through KEGG orthologs, so not all of it need apply to this organism.
Class: Metabolism > Amino acid metabolism

## Proline degradation, proline => glutamate (module M00970, complete in this genome)
1) L-Proline => (S)-1-Pyrroline-5-carboxylate. L-Proline + Quinone <=> (S)-1-Pyrroline-5-carboxylate + Hydroquinone (R01253, EC 1.5.5.2). Catalysed by RHH-type transcriptional regulator, proline utilization regulon repressor / proline dehydrogenase / delta 1-pyrroline-5-carboxylate dehydrogenase: putA (NCTC11976_02327).
2) (S)-1-Pyrroline-5-carboxylate <=> L-Glutamate 5-semialdehyde. L-Glutamate 5-semialdehyde <=> (S)-1-Pyrroline-5-carboxylate + H2O (R03314). Non-enzymatic.
3) L-Glutamate 5-semialdehyde => L-Glutamate. L-Glutamate 5-semialdehyde + NADP+ + H2O <=> L-Glutamate + NADPH + H+ (R13148, EC 1.2.1.88). Catalysed by RHH-type transcriptional regulator, proline utilization regulon repressor / proline dehydrogenase / delta 1-pyrroline-5-carboxylate dehydrogenase: putA.

## Polyamine biosynthesis, arginine => agmatine => putrescine => spermidine (module M00133, partly present)
1) L-Arginine => Agmatine. L-Arginine <=> Agmatine + CO2 (R00566, EC 4.1.1.19). Catalysed by arginine decarboxylase: speA (NCTC11976_00682).
2) Agmatine => Putrescine. Agmatine + H2O <=> Putrescine + Urea (R01157, EC 3.5.3.11). Catalysed by agmatinase: speB (NCTC11976_00361).
3) New starting compound: S-Adenosyl-L-methionine => S-Adenosylmethioninamine. Reaction R00178. No gene is listed for this step.
4) S-Adenosylmethioninamine + Putrescine => Spermidine. S-Adenosylmethioninamine + Putrescine <=> 5'-Methylthioadenosine + Spermidine (R01920, EC 2.5.1.16). Catalysed by spermidine synthase: NCTC11976_00946.

## Arginine succinyltransferase pathway, arginine => glutamate (module M00879, partly present)
1) L-Arginine => N2-Succinyl-L-arginine. Succinyl-CoA + L-Arginine <=> CoA + N2-Succinyl-L-arginine (R00832, EC 2.3.1.109). Catalysed by arginine N-succinyltransferase: astA (NCTC11976_02334).
2) N2-Succinyl-L-arginine => N2-Succinyl-L-ornithine. N2-Succinyl-L-arginine + 2 H2O <=> N2-Succinyl-L-ornithine + CO2 + 2 Ammonia (R04189, EC 3.5.3.23). Catalysed by succinylarginine dihydrolase: astB (NCTC11976_02336).
3) N2-Succinyl-L-ornithine => N-Succinyl-L-glutamate 5-semialdehyde. Reaction R04217. No gene is listed for this step.
4) N-Succinyl-L-glutamate 5-semialdehyde => N-Succinyl-L-glutamate. N-Succinyl-L-glutamate 5-semialdehyde + NAD+ + H2O <=> N-Succinyl-L-glutamate + NADH + H+ (R05049, EC 1.2.1.71). Catalysed by succinylglutamic semialdehyde dehydrogenase: astD (NCTC11976_02335).
5) N-Succinyl-L-glutamate => L-Glutamate. Reaction R00411. No gene is listed for this step.

## Further reactions
N4-Acetylaminobutanal => 4-Acetamidobutanoate. N4-Acetylaminobutanal + NAD+ + H2O <=> 4-Acetamidobutanoate + NADH + H+ (R05050, EC 1.2.1.3). Catalysed by aldehyde dehydrogenase (NAD+): ywdH (NCTC11976_03022).
4-(L-gamma-Glutamylamino)butanoate => 4-Aminobutanoate. 4-(L-gamma-Glutamylamino)butanoate + H2O <=> 4-Aminobutanoate + L-Glutamate (R07419, EC 3.5.1.94). Catalysed by gamma-glutamyl-gamma-aminobutyrate hydrolase: pyrG_1 (NCTC11976_00395).
(S)-1-Pyrroline-5-carboxylate <=> L-Proline. L-Proline + NADP+ <=> (S)-1-Pyrroline-5-carboxylate + NADPH + H+ (R01251, EC 1.5.1.2). Catalysed by pyrroline-5-carboxylate reductase: proC (NCTC11976_01678).
(S)-1-Pyrroline-5-carboxylate <=> L-Proline. L-Proline + NAD+ <=> (S)-1-Pyrroline-5-carboxylate + NADH + H+ (R01248, EC 1.5.1.2). Catalysed by pyrroline-5-carboxylate reductase: proC.
4-Guanidinobutanamide => 4-Guanidinobutanoate. 4-Guanidinobutanamide + H2O <=> 4-Guanidinobutanoate + Ammonia (R03180, EC 3.5.1.4). Catalysed by amidase: gatA_1 (NCTC11976_01805), nylA (NCTC11976_02304).
Agmatine => N-Carbamoylputrescine. Agmatine + H2O <=> N-Carbamoylputrescine + Ammonia (R01416, EC 3.5.3.12). Catalysed by agmatine deiminase: aguA (NCTC11976_00681).
N-Carbamoylputrescine => Putrescine. N-Carbamoylputrescine + H2O <=> Putrescine + CO2 + Ammonia (R01152, EC 3.5.1.53). Catalysed by N-carbamoylputrescine amidase: NCTC11976_00683, NCTC11976_00684.
4-Aminobutyraldehyde => 4-Aminobutanoate. 4-Aminobutyraldehyde + NADP+ + H2O <=> 4-Aminobutanoate + NADPH + H+ (R01986, EC 1.2.1.3). Catalysed by aldehyde dehydrogenase (NAD+): ywdH.
4-Aminobutyraldehyde => 4-Aminobutanoate. 4-Aminobutyraldehyde + NAD+ + H2O <=> 4-Aminobutanoate + NADH + H+ (R02549, EC 1.2.1.3). Catalysed by aldehyde dehydrogenase (NAD+): ywdH.
Creatinine => N-Methylhydantoin. Creatinine + H2O <=> N-Methylhydantoin + Ammonia (R02922, EC 3.5.4.21). Catalysed by cytosine/creatinine deaminase: FCA (NCTC11976_03224).
L-Glutamate 5-semialdehyde => L-Glutamate. L-Glutamate 5-semialdehyde + NAD+ + H2O <=> L-Glutamate + NADH + H+ (R00245, EC 1.2.1.88). Catalysed by RHH-type transcriptional regulator, proline utilization regulon repressor / proline dehydrogenase / delta 1-pyrroline-5-carboxylate dehydrogenase: putA.
(S)-1-Pyrroline-5-carboxylate => L-Glutamate. (S)-1-Pyrroline-5-carboxylate + NAD+ + 2 H2O <=> L-Glutamate + NADH + H+ (R00707, EC 1.2.1.88). Catalysed by RHH-type transcriptional regulator, proline utilization regulon repressor / proline dehydrogenase / delta 1-pyrroline-5-carboxylate dehydrogenase: putA.
L-1-Pyrroline-3-hydroxy-5-carboxylate => Hydroxyproline. Hydroxyproline + NAD+ <=> L-1-Pyrroline-3-hydroxy-5-carboxylate + NADH + H+ (R03291, EC 1.5.1.2). Catalysed by pyrroline-5-carboxylate reductase: proC.
L-1-Pyrroline-3-hydroxy-5-carboxylate => Hydroxyproline. Hydroxyproline + NADP+ <=> L-1-Pyrroline-3-hydroxy-5-carboxylate + NADPH + H+ (R03293, EC 1.5.1.2). Catalysed by pyrroline-5-carboxylate reductase: proC.
L-4-Hydroxyglutamate semialdehyde => L-erythro-4-Hydroxyglutamate. L-erythro-4-Hydroxyglutamate + NADH + H+ <=> L-4-Hydroxyglutamate semialdehyde + NAD+ + H2O (R05051, EC 1.2.1.88). Catalysed by RHH-type transcriptional regulator, proline utilization regulon repressor / proline dehydrogenase / delta 1-pyrroline-5-carboxylate dehydrogenase: putA.
L-erythro-4-Hydroxyglutamate => (4R)-4-Hydroxy-2-oxoglutarate. L-erythro-4-Hydroxyglutamate + 2-Oxoglutarate <=> (4R)-4-Hydroxy-2-oxoglutarate + L-Glutamate (R05052, EC 2.6.1.1). Catalysed by aspartate aminotransferase: aspB (NCTC11976_00098), NCTC11976_00585.
L-1-Pyrroline-3-hydroxy-5-carboxylate => L-erythro-4-Hydroxyglutamate. L-1-Pyrroline-3-hydroxy-5-carboxylate + NAD+ + 2 H2O <=> L-erythro-4-Hydroxyglutamate + NADH + H+ (R04444, EC 1.2.1.88). Catalysed by RHH-type transcriptional regulator, proline utilization regulon repressor / proline dehydrogenase / delta 1-pyrroline-5-carboxylate dehydrogenase: putA.
L-1-Pyrroline-3-hydroxy-5-carboxylate => L-erythro-4-Hydroxyglutamate. L-1-Pyrroline-3-hydroxy-5-carboxylate + NADP+ + 2 H2O <=> L-erythro-4-Hydroxyglutamate + NADPH + H+ (R04445, EC 1.2.1.88). Catalysed by RHH-type transcriptional regulator, proline utilization regulon repressor / proline dehydrogenase / delta 1-pyrroline-5-carboxylate dehydrogenase: putA.
Peptide => L-Proline. Peptide + H2O <=> L-Proline + Peptide (R00135, EC 3.4.11.5). Catalysed by proline iminopeptidase: pip_1 (NCTC11976_01861), pip_3 (NCTC11976_03227).

## Modules complete in this genome
Proline degradation, proline => glutamate (M00970)
